DUMP biosynthesis in Thermococcus guaymasensis DSM 11113

Class: Pyrimidine metabolism. Proteins placed by automatic annotation (unreviewed entries).

Sub-pathway: dUMP from dCTP (dUTP route)
Step 1 of 2: dCTP deaminase (EC 3.5.4.13). Genes: dcd (X802_06410, A0A0X1KKQ0)
  dCTP + H2O + H(+) = dUTP + NH4(+) [RHEA:22680]
